RNA biosynthesis > transcriptional regulation > transcription factor (TIFY)
Triticum dicoccoides, MapMan bin assignment (PLAZA 5.0)

Identifier: 15.5.43
Parent bin: RNA biosynthesis > transcriptional regulation

Genes assigned to this bin (19):
LOC119284533, LOC119284536, LOC119291653, LOC119291654, LOC119309477, LOC119331250, LOC119356793, LOC119362989, LOC119366032, TRIDC2AG021460, TRIDC4BG060880, TRIDC5AG033060, TRIDC5AG034240, TRIDC5AG075580, TRIDC5AG075590, TRIDC5BG034850, TRIDC7AG025480, TRIDC7BG015830, TRIDC7BG015900
